Cell cycle organisation > mitosis and meiosis > meiotic recombination > meiotic crossover > class I interference-sensitive crossover pathway > accessory protein (HEI10/ZIP3)
Utricularia gibba, MapMan bin assignment (PLAZA 5.0)

Identifier: 13.3.5.5.1.8
Parent bin: Cell cycle organisation > mitosis and meiosis > meiotic recombination > meiotic crossover > class I interference-sensitive crossover pathway

Genes assigned to this bin (1):
- unitig_746.g26835
